# Alanine, aspartate and glutamate metabolism - Mycolicibacterium fallax
KEGG pathway mfx00250
Organism: Mycolicibacterium fallax (Prokaryotes > Bacteria > Actinomycetota > Mycolicibacterium)
Projected from a reference pathway through KEGG orthologs, so not all of it need apply to this organism.
Class: Metabolism > Amino acid metabolism

[GABA (gamma-Aminobutyrate) shunt (module M00027, complete in this genome)]
(1) L-Glutamate => 4-Aminobutanoate. L-Glutamate <=> 4-Aminobutanoate + CO2 (R00261, EC 4.1.1.15). Catalysed by glutamate decarboxylase: MFAL_20320.
(2) 4-Aminobutanoate <=> Succinate semialdehyde. 4-Aminobutanoate + 2-Oxoglutarate <=> Succinate semialdehyde + L-Glutamate (R01648, EC 2.6.1.19). Catalysed by 4-aminobutyrate aminotransferase / (S)-3-amino-2-methylpropionate transaminase / 5-aminovalerate transaminase: gabT (MFAL_05300).
(3) Succinate semialdehyde => Succinate. Succinate semialdehyde + NAD+ + H2O <=> Succinate + NADH + H+ (R00713, EC 1.2.1.16). Catalysed by succinate-semialdehyde dehydrogenase / glutarate-semialdehyde dehydrogenase: MFAL_36440. Alternatively: Succinate semialdehyde + NADP+ + H2O <=> Succinate + NADPH + H+ (R00714, EC 1.2.1.16, 1.2.1.79). Catalysed by succinate-semialdehyde dehydrogenase / glutarate-semialdehyde dehydrogenase: MFAL_36440.

[Further reactions]
- L-Glutamate <=> Ammonia + 2-Oxoglutarate. L-Glutamate + NAD+ + H2O <=> 2-Oxoglutarate + Ammonia + NADH + H+ (R00243, EC 1.4.1.2). Catalysed by glutamate dehydrogenase: gdh (MFAL_15200).
- L-Glutamate <=> Ammonia + 2-Oxoglutarate. L-Glutamate + NADP+ + H2O <=> 2-Oxoglutarate + Ammonia + NADPH + H+ (R00248, EC 1.4.1.13, 1.4.1.4). Catalysed by glutamate dehydrogenase (NADP+): MFAL_37090; glutamate synthase (NADPH) large chain: MFAL_11390; glutamate synthase (NADPH) small chain: gltD (MFAL_11380).
- L-Glutamine + 2-Oxoglutarate => L-Glutamate. 2 L-Glutamate + NADP+ <=> L-Glutamine + 2-Oxoglutarate + NADPH + H+ (R00114, EC 1.4.1.13). Catalysed by glutamate synthase (NADPH) large chain: MFAL_11390; glutamate synthase (NADPH) small chain: gltD.
- L-Glutamate => L-Glutamine. ATP + L-Glutamate + Ammonia <=> ADP + Orthophosphate + L-Glutamine (R00253, EC 6.3.1.2). Catalysed by glutamine synthetase: glnA_1 (MFAL_12970), glnA_2 (MFAL_13040).
- L-Glutamine => Ammonia + L-Glutamate. L-Glutamine + H2O <=> L-Glutamate + Ammonia (R00256, EC 3.5.1.2, 6.3.5.5). Catalysed by carbamoyl-phosphate synthase large subunit: carB (MFAL_05790); carbamoyl-phosphate synthase small subunit: carA (MFAL_05780); phosphoribosylformylglycinamidine synthase subunit PurQ / glutaminase: purQ (MFAL_35120).
- L-Glutamine => Carbamoyl phosphate. 2 ATP + L-Glutamine + HCO3- + H2O <=> 2 ADP + Orthophosphate + L-Glutamate + Carbamoyl phosphate (R00575, EC 6.3.5.5). Catalysed by carbamoyl-phosphate synthase large subunit: carB; carbamoyl-phosphate synthase small subunit: carA.
- L-Glutamine => D-Glucosamine 6-phosphate. L-Glutamine + D-Fructose 6-phosphate <=> L-Glutamate + D-Glucosamine 6-phosphate (R00768, EC 2.6.1.16). Catalysed by glutamine---fructose-6-phosphate transaminase (isomerizing): glmS (MFAL_20360).
- L-Glutamine => 5-Phosphoribosylamine. 5-Phosphoribosylamine + Diphosphate + L-Glutamate <=> L-Glutamine + 5-Phospho-alpha-D-ribose 1-diphosphate + H2O (R01072, EC 2.4.2.14). Catalysed by amidophosphoribosyltransferase: purF (MFAL_35210).
- (S)-1-Pyrroline-5-carboxylate <=> L-Glutamate. (S)-1-Pyrroline-5-carboxylate + NAD+ + 2 H2O <=> L-Glutamate + NADH + H+ (R00707, EC 1.2.1.88). Catalysed by 1-pyrroline-5-carboxylate dehydrogenase: pruA (MFAL_38810).
- (S)-1-Pyrroline-5-carboxylate <=> L-Glutamate. (S)-1-Pyrroline-5-carboxylate + NADP+ + 2 H2O <=> L-Glutamate + NADPH + H+ (R00708, EC 1.2.1.88). Catalysed by 1-pyrroline-5-carboxylate dehydrogenase: pruA.
- L-Alanine <=> Pyruvate. L-Alanine + 2-Oxoglutarate <=> Pyruvate + L-Glutamate (R00258, EC 2.6.1.2). Catalysed by alanine-synthesizing transaminase: MFAL_23810.
- L-Aspartate => Oxaloacetate. L-Aspartate + H2O + Oxygen <=> Oxaloacetate + Ammonia + Hydrogen peroxide (R00357, EC 1.4.3.16). Catalysed by L-aspartate oxidase: nadB (MFAL_07060).
- L-Asparagine => L-Aspartate. L-Asparagine + H2O <=> L-Aspartate + Ammonia (R00485, EC 3.5.1.1). Catalysed by L-asparaginase: ansA (MFAL_06800).
- L-Aspartate <=> L-Asparagine. ATP + L-Aspartate + L-Glutamine + H2O <=> AMP + Diphosphate + L-Asparagine + L-Glutamate (R00578, EC 6.3.5.4). Catalysed by asparagine synthase (glutamine-hydrolysing): asnB (MFAL_12770).
- L-Aspartate => N6-(1,2-Dicarboxyethyl)-AMP. GTP + IMP + L-Aspartate <=> GDP + Orthophosphate + N6-(1,2-Dicarboxyethyl)-AMP (R01135, EC 6.3.4.4). Catalysed by adenylosuccinate synthase: purA (MFAL_23350).
- N6-(1,2-Dicarboxyethyl)-AMP => Fumarate. N6-(1,2-Dicarboxyethyl)-AMP <=> Fumarate + AMP (R01083, EC 4.3.2.2). Catalysed by adenylosuccinate lyase: purB (MFAL_35040).
- L-Aspartate => N-Carbamoyl-L-aspartate. Carbamoyl phosphate + L-Aspartate <=> Orthophosphate + N-Carbamoyl-L-aspartate (R01397, EC 2.1.3.2). Catalysed by aspartate carbamoyltransferase catalytic subunit: pyrB (MFAL_05750).
- L-Aspartate => N-(L-Arginino)succinate. ATP + L-Citrulline + L-Aspartate <=> AMP + Diphosphate + N-(L-Arginino)succinate (R01954, EC 6.3.4.5). Catalysed by argininosuccinate synthase: argG (MFAL_10540).
- N-(L-Arginino)succinate => Fumarate. N-(L-Arginino)succinate <=> Fumarate + L-Arginine (R01086, EC 4.3.2.1). Catalysed by argininosuccinate lyase: argH (MFAL_10530).

[Modules complete in this genome]
- GABA (gamma-Aminobutyrate) shunt (M00027)
